MARS2: predicted functional interactions
Reactome functional interaction network. Organism: Homo sapiens.

MARS2 has a predicted functional interaction (classifier score) with NARS1 (0.91), TARS3 (0.90).